MapMan bin: RNA processing > pre-mRNA splicing > U2-type-intron-specific major spliceosome > U4/U6 U5 small nuclear ribonucleoprotein particle (snRNP) > protein factor (USP39)
Species: Solanum lycopersicum
Database: MapMan bin assignment (PLAZA 5.0)
Identifier: 16.2.1.5.4
Parent bin: RNA processing > pre-mRNA splicing > U2-type-intron-specific major spliceosome > U4/U6 U5 small nuclear ribonucleoprotein particle (snRNP)

Genes assigned to this bin (1):
- LOC101263781 (uncharacterized LOC101263781)
